Photosynthesis > photophosphorylation > photosystem I > assembly and maintenance > assembly factor (Y3IP1)
Manihot esculenta, MapMan bin assignment (MapMan store resource 540)

Identifier: 1.1.4.3.6
Parent bin: Photosynthesis > photophosphorylation > photosystem I > assembly and maintenance

Genes assigned to this bin (1):
- LOC110612311 (ycf3-interacting protein 1, chloroplastic)
